1-deoxy-D-xylulose 5-phosphate biosynthesis in Desertihabitans brevis

Class: Metabolic intermediate biosynthesis. Proteins placed by automatic annotation (unreviewed entries).

Sub-pathway: 1-deoxy-D-xylulose 5-phosphate from D-glyceraldehyde 3-phosphate and pyruvate
Step 1 of 1: 1-deoxy-D-xylulose-5-phosphate synthase (EC 2.2.1.7). Genes: dxs (DT076_02645, A0A367Z287)
  D-glyceraldehyde 3-phosphate + pyruvate + H(+) = 1-deoxy-D-xylulose 5-phosphate + CO2 [RHEA:12605]
